MapMan bin: RNA processing > messenger ribonucleoparticle (mRNP) export > TREX/THO mRNP trafficking complex > helicase (UAP56)
Species: Pisum sativum
Database: MapMan bin assignment (PLAZA 5.0)
Identifier: 16.10.1.3
Parent bin: RNA processing > messenger ribonucleoparticle (mRNP) export > TREX/THO mRNP trafficking complex

Genes assigned to this bin (4):
- Psat4g098800
- Psat2g062640
- Psat6g029440
- Psat7g256880
